Starch and sucrose metabolism - Bacterioplanoides sp. SCSIO 12839
KEGG pathway bacz00500
Organism: Bacterioplanoides sp. SCSIO 12839 (Prokaryotes > Bacteria > other Gammaproteobacteria > Bacterioplanoides)
Genes are placed on KEGG's reference pathway by orthology. The organism may not use every step.
Only part of this genome's gene assignments is listed here.
Class: Metabolism > Carbohydrate metabolism

Reactions
- D-Glucose 1-phosphate => UDP-glucose. UTP + D-Glucose 1-phosphate <=> Diphosphate + UDP-glucose (R00289, EC 2.7.7.9). Catalysed by UTP--glucose-1-phosphate uridylyltransferase: galU (KFF03_11130).
- D-Glucose 1-phosphate <=> D-Glucose 6-phosphate (R08639, EC 5.4.2.2). Catalysed by phosphoglucomutase: pgm (KFF03_12065); phosphomannomutase / phosphoglucomutase: KFF03_02160.
- D-Glucose 6-phosphate <=> D-Fructose 6-phosphate (R00771, EC 5.3.1.9). Catalysed by glucose-6-phosphate isomerase: pgi (KFF03_02460).
